Organism: Allium sativum
Source: MapMan bin assignment (PLAZA 5.0)

Genes assigned to this bin (1):
- Asa5G01753

MapMan bin: Protein modification > phosphorylation > TKL protein kinase superfamily > RLCK-VIII receptor-like protein kinase families > receptor-like protein kinase (RLCK-VIII-sis)
Identifier: 18.4.1.38.2
Parent bin: Protein modification > phosphorylation > TKL protein kinase superfamily > RLCK-VIII receptor-like protein kinase families
